Pathway: Folate biosynthesis - Iodobacter fluviatilis
KEGG pathway ifl00790
Organism: Iodobacter fluviatilis (Prokaryotes > Bacteria > Betaproteobacteria > Iodobacter)
Projected from a reference pathway through KEGG orthologs, so not all of it need apply to this organism.
Only part of this genome's gene assignments is listed here.
Class: Metabolism > Metabolism of cofactors and vitamins

PreQ1 biosynthesis, GTP => 7-Aminomethyl-7-deazaguanine (module M00988, complete in this genome)
1) GTP => Formamidopyrimidine nucleoside triphosphate. GTP + H2O <=> Formamidopyrimidine nucleoside triphosphate (R00428, EC 3.5.4.16). Catalysed by GTP cyclohydrolase IB: C1H71_11810.
2) Formamidopyrimidine nucleoside triphosphate => 2,5-Diaminopyrimidine nucleoside triphosphate. Formamidopyrimidine nucleoside triphosphate + H2O <=> 2,5-Diaminopyrimidine nucleoside triphosphate + Formate (R05046, EC 3.5.4.16). Catalysed by GTP cyclohydrolase IB: C1H71_11810.
3) 2,5-Diaminopyrimidine nucleoside triphosphate <=> 2,5-Diamino-6-(5'-triphosphoryl-3',4'-trihydroxy-2'-oxopentyl)-amino-4-oxopyrimidine (R05048, EC 3.5.4.16). Catalysed by GTP cyclohydrolase IB: C1H71_11810.
4) 2,5-Diamino-6-(5'-triphosphoryl-3',4'-trihydroxy-2'-oxopentyl)-amino-4-oxopyrimidine => 7,8-Dihydroneopterin 3'-triphosphate. 7,8-Dihydroneopterin 3'-triphosphate + H2O <=> 2,5-Diamino-6-(5'-triphosphoryl-3',4'-trihydroxy-2'-oxopentyl)-amino-4-oxopyrimidine (R04639, EC 3.5.4.16). Catalysed by GTP cyclohydrolase IB: C1H71_11810.
5) 7,8-Dihydroneopterin 3'-triphosphate => 6-Carboxy-5,6,7,8-tetrahydropterin. Reaction R09959.
6) 6-Carboxy-5,6,7,8-tetrahydropterin => 7-Carboxy-7-carbaguanine. Reaction R10002.
7) 7-Carboxy-7-carbaguanine => 7-Cyano-7-carbaguanine. 2 ATP + Ammonia + 7-Carboxy-7-carbaguanine <=> 2 AMP + 2 Diphosphate + 7-Cyano-7-carbaguanine (R09978, EC 6.3.4.20). Catalysed by 7-cyano-7-deazaguanine synthase: queC (C1H71_08300).
8) 7-Cyano-7-carbaguanine => 7-Aminomethyl-7-carbaguanine. Reaction R07605.

Tetrahydrofolate biosynthesis, GTP => THF (module M00126, partly present)
1) GTP => Formamidopyrimidine nucleoside triphosphate. Reaction R00428 (C1H71_11810), as in step 1 of module M00988.
2) Formamidopyrimidine nucleoside triphosphate => 2,5-Diaminopyrimidine nucleoside triphosphate. Reaction R05046 (C1H71_11810), as in step 2 of module M00988.
3) 2,5-Diaminopyrimidine nucleoside triphosphate => 2,5-Diamino-6-(5'-triphosphoryl-3',4'-trihydroxy-2'-oxopentyl)-amino-4-oxopyrimidine. Reaction R05048 (C1H71_11810), as in step 3 of module M00988.
4) 2,5-Diamino-6-(5'-triphosphoryl-3',4'-trihydroxy-2'-oxopentyl)-amino-4-oxopyrimidine => 7,8-Dihydroneopterin 3'-triphosphate. Reaction R04639 (C1H71_11810), as in step 4 of module M00988.
5) 7,8-Dihydroneopterin 3'-triphosphate => Dihydroneopterin phosphate. 7,8-Dihydroneopterin 3'-triphosphate + H2O <=> Dihydroneopterin phosphate + Diphosphate (R04638, EC 3.6.1.67). Catalysed by dihydroneopterin triphosphate diphosphatase: C1H71_16105.
6) Dihydroneopterin phosphate => 7,8-Dihydroneopterin. Reaction R04621.
7) 7,8-Dihydroneopterin => 6-(Hydroxymethyl)-7,8-dihydropterin. 7,8-Dihydroneopterin <=> Glycolaldehyde + 6-(Hydroxymethyl)-7,8-dihydropterin (R03504, EC 4.1.2.25). Catalysed by 7,8-dihydroneopterin aldolase/epimerase/oxygenase: C1H71_16455.
8) 6-(Hydroxymethyl)-7,8-dihydropterin => 6-Hydroxymethyl-7,8-dihydropterin diphosphate. ATP + 6-(Hydroxymethyl)-7,8-dihydropterin <=> AMP + 6-Hydroxymethyl-7,8-dihydropterin diphosphate (R03503, EC 2.7.6.3). Catalysed by 2-amino-4-hydroxy-6-hydroxymethyldihydropteridine diphosphokinase: folK (C1H71_12950).
9) From the product of step 7: 6-(Hydroxymethyl)-7,8-dihydropterin => Dihydropteroate. 6-(Hydroxymethyl)-7,8-dihydropterin + 4-Aminobenzoate <=> Dihydropteroate + H2O (R03066, EC 2.5.1.15). Catalysed by dihydropteroate synthase: folP (C1H71_04410).
10) From the product of step 8: 6-Hydroxymethyl-7,8-dihydropterin diphosphate => Dihydropteroate. 6-Hydroxymethyl-7,8-dihydropterin diphosphate + 4-Aminobenzoate <=> Diphosphate + Dihydropteroate (R03067, EC 2.5.1.15). Catalysed by dihydropteroate synthase: folP.
11) Dihydropteroate => Dihydrofolate. ATP + Dihydropteroate + L-Glutamate <=> ADP + Orthophosphate + Dihydrofolate (R02237, EC 6.3.2.12, 6.3.2.17). Catalysed by dihydrofolate synthase / folylpolyglutamate synthase: C1H71_19010.
12) Dihydrofolate <=> Tetrahydrofolate. Reaction R00936 or R00939.

Further reactions
* GTP => 2,5-Diamino-6-(5-phospho-D-ribosylamino)pyrimidin-4(3H)-one. GTP + 4 H2O <=> Formate + 2,5-Diamino-6-(5-phospho-D-ribosylamino)pyrimidin-4(3H)-one + 2 Orthophosphate (R00425, EC 3.5.4.25). Catalysed by 3,4-dihydroxy 2-butanone 4-phosphate synthase / GTP cyclohydrolase II: ribB (C1H71_00280).
* Molybdopterin => Adenylated molybdopterin. ATP + Molybdopterin <=> Diphosphate + Adenylated molybdopterin (R09726, EC 2.7.7.75). Catalysed by molybdopterin adenylyltransferase: C1H71_00235.
* 7,8-Dihydroneopterin => 7,8-Dihydroxanthopterin. 7,8-Dihydroneopterin + Oxygen <=> 7,8-Dihydroxanthopterin + Formate + Glycolaldehyde (R11037, EC 1.13.11.81). Catalysed by 7,8-dihydroneopterin aldolase/epimerase/oxygenase: C1H71_16455.
* 7,8-Dihydroneopterin <=> 7,8-Dihydromonapterin (R11073, EC 5.1.99.8). Catalysed by 7,8-dihydroneopterin aldolase/epimerase/oxygenase: C1H71_16455.
* Tetrahydrofolate <=> THF-L-glutamate. ATP + Tetrahydrofolate + L-Glutamate <=> ADP + Orthophosphate + THF-L-glutamate (R00942, EC 6.3.2.17). Catalysed by dihydrofolate synthase / folylpolyglutamate synthase: C1H71_19010.
* Molybdoenzyme molybdenum cofactor => Cytidylyl molybdenum cofactor. Molybdoenzyme molybdenum cofactor + CTP <=> Cytidylyl molybdenum cofactor + Diphosphate (R11582, EC 2.7.7.76). Catalysed by molybdenum cofactor cytidylyltransferase: C1H71_04805.
* THF-polyglutamate <=> THF-polyglutamate. ATP + THF-polyglutamate(n) + L-Glutamate <=> ADP + Orthophosphate + THF-polyglutamate(n+1) (R04241, EC 6.3.2.17). Catalysed by dihydrofolate synthase / folylpolyglutamate synthase: C1H71_19010.

Modules complete in this genome
* PreQ1 biosynthesis, GTP => 7-Aminomethyl-7-deazaguanine (M00988)
